Triml2
Organism: Rattus norvegicus (translated from human by orthology)
Evidence: text mining, prediction, high-throughput screens or automatic expansion of pathway diagrams; not curated as such by hand
Identifier: F1M5Y6

Text-mined or predicted regulation:
1. Transcription factors without a cited paper, each regulates transcription of Triml2: E2f4, Tp53 [PAZAR, DoRothEA confidence D]